A KEGG organism pathway
Organism: Piliocolobus tephrosceles (Ugandan red Colobus) (Eukaryotes > Animals > Mammals > Primates)
Derived from the reference map by orthology, which does not show that the pathway is active here.

Interactions and regulation (reference wiring, genes placed by orthology):
HTT has lost its interaction with REST.
The complex of REST + RCOR1 + SIN3A + HDAC2/HDAC1 represses expression of BDNF.
HTT has lost its interaction with the complex of CLTA/CLTCL1/CLTC + AP2A1 group (AP2A1, AP2A2, AP2B1, AP2M1, AP2S1) + HIP1.
HTT activates MAPK10/MAPK9/MAPK8.
MAPK10/MAPK9/MAPK8 inhibits KIF5A group (KIF5A, KIF5C, KIF5B, KLC3, KLC2, KLC1, KLC4) by phosphorylation.
HTT has lost its interaction with HIP1.
The complex of HIP1 + IFT57/113225238 [IFT57] + CASP8 activates CASP3/111551382 [CASP3].
The complex of CREB1 group (CREB1, CREB3L3, CREB3L2, CREB3, CREB3L4, CREB3L1, CREB5) + HTT + TAF4/TAF4B has lost its interaction with PPARGC1A.
PPARGC1A has lost its interaction with TFAM, NRF1, SOD1, SOD2 and GPX7 group (GPX7, GPX5, GPX6, GPX8, GPX3, GPX1, GPX2).
HTT inhibits STX1A.
STX1A inhibits CACNA1B.
The complex of HTT + TP53 induces expression of BAX and 111520160 [BBC3].
L-Glutamate activates GRM5, GRIN1/GRIN2B and GRIA1 group (GRIA1, GRIA2, GRIA3, GRIA4).
GRM5 activates 111543374 [GNAQ].
111543374 [GNAQ] activates PLCB3 group (PLCB3, PLCB2, PLCB4, PLCB1).
PLCB3 group activates D-myo-Inositol 1,4,5-trisphosphate.
D-myo-Inositol 1,4,5-trisphosphate activates ITPR1.
DLG4 activates GRIN1/GRIN2B.
Calcium cation activates TGM2.
HTT activates ITPR1.
HTT inhibits SDHB group (SDHB, SDHC, SDHD, 111527218 [SDHA], 111552720 [SDHA], 113223448 [SDHA], 113223449 [SDHA], 111521178 [SDHC]) and UQCRFS1 group (UQCRFS1, CYC1, UQCRC1, UQCRC2, UQCRH, UQCRB, UQCRQ, UQCR10, UQCR11).
HTT indirectly inhibits KCNJ10.
The complex of ERN1 + TRAF2 activates MAP3K5.
MAP3K5 activates MAP2K7.
MAP2K7 activates MAPK10/MAPK9/MAPK8 by phosphorylation.
HTT activates MAP3K10.
HTT inhibits the complex of PSMA6 group (PSMA6, PSMA2, PSMA4, PSMA7, PSMA8, PSMA5, PSMA1, PSMA3, PSMB6, PSMB7, PSMB3, PSMB2, PSMB5, PSMB1, PSMB4, 111520434 [PSMA6]) + PSMC2 group (PSMC2, PSMC1, PSMC4, PSMC6, PSMC5, PSMD2, PSMD1, PSMD3, PSMD9, PSMD12, PSMD11, PSMD6, PSMD7, PSMD13, PSMD4, PSMD14, PSMD8, ADRM1, SEM1, 111520792 [PSMC6], 111544887 [PSMC3], 111535567 [RPN13]).
MAP3K10 activates MAP2K7 by phosphorylation.
CYCS group (CYCS, 111524229 [CYC], 111525268 [CYC], 111526887 [CYC], 111528103 [CYC], 111534452 [CYC], 111539464 [CYC], 111540111 [CYC], 111541425 [CYC], 111543337 [CYC], 111543628 [CYC], 111545049 [CYC], 111551227 [CYC], 111551298 [CYC], 111551797 [CYC], 111555014 [CYC]) activates CASP9.
CASP9 activates CASP3/111551382 [CASP3].
APAF1 activates CASP9.
MTOR inhibits the complex of ULK1/ULK2 + ATG13 + RB1CC1 + ATG101 by phosphorylation.
AMBRA1 activates BECN1/BECN2 by phosphorylation.
HTT inhibits BECN1/BECN2.
ATG2A/ATG2B binds WIPI2/WIPI1.
RB1CC1 activates the complex of BECN1/BECN2 + PIK3R4 + NRBF2 + PIK3C3 + ATG14 by phosphorylation.
The complex of BECN1/BECN2 + PIK3R4 + NRBF2 + PIK3C3 + ATG14 activates 1-Phosphatidyl-1D-myo-inositol 3-phosphate.
1-Phosphatidyl-1D-myo-inositol 3-phosphate activates WIPI2/WIPI1.

Genes:
111527218: succinate dehydrogenase [ubiquinone] flavoprotein subunit, mitochondrial-like [K00234; EC 1.3.5.1]
111552720: succinate dehydrogenase [ubiquinone] flavoprotein subunit, mitochondrial-like [K00234; EC 1.3.5.1]
113223448: succinate dehydrogenase [ubiquinone] flavoprotein subunit, mitochondrial-like isoform X1 [K00234; EC 1.3.5.1]
113223449: succinate dehydrogenase [ubiquinone] flavoprotein subunit, mitochondrial-like isoform X1 [K00234; EC 1.3.5.1]
SDHB (111547766): succinate dehydrogenase [ubiquinone] iron-sulfur subunit, mitochondrial [K00235; EC 1.3.5.1]
111521178: succinate dehydrogenase cytochrome b560 subunit, mitochondrial isoform X1 [K00236]
SDHC (111543913): succinate dehydrogenase cytochrome b560 subunit, mitochondrial [K00236]
SDHD (111540134): succinate dehydrogenase [ubiquinone] cytochrome b small subunit, mitochondrial isoform X1 [K00237]
UQCRFS1 (111553897): cytochrome b-c1 complex subunit Rieske, mitochondrial [K00411; EC 7.1.1.8]
CYC1 (111523545): cytochrome c1, heme protein, mitochondrial isoform X1 [K00413]
UQCRC1 (111555381): cytochrome b-c1 complex subunit 1, mitochondrial [K00414]
UQCRC2 (111551163): cytochrome b-c1 complex subunit 2, mitochondrial [K00415]
UQCRH (111548783): cytochrome b-c1 complex subunit 6, mitochondrial isoform X1 [K00416]
UQCRB (111520885): cytochrome b-c1 complex subunit 7 isoform X1 [K00417]
UQCRQ (111529388): cytochrome b-c1 complex subunit 8 [K00418]
UQCR10 (111525372): cytochrome b-c1 complex subunit 9 isoform X1 [K00419]
UQCR11 (111520664): cytochrome b-c1 complex subunit 10 [K00420]
GPX7 (111523690): glutathione peroxidase 7 [K00432; EC 1.11.1.9]
GPX5 (111525985): epididymal secretory glutathione peroxidase isoform X1 [K00432; EC 1.11.1.9]
GPX6 (111525999): glutathione peroxidase 6 [K00432; EC 1.11.1.9]
GPX8 (111541637): probable glutathione peroxidase 8 isoform X1 [K00432; EC 1.11.1.9]
GPX3 (111552657): glutathione peroxidase 3 [K00432; EC 1.11.1.9]
GPX1 (111555592): glutathione peroxidase 1 [K00432; EC 1.11.1.9]
GPX2 (111555941): glutathione peroxidase 2 [K00432; EC 1.11.1.9]
PIK3C3 (111539704): phosphatidylinositol 3-kinase catalytic subunit type 3 isoform X1 [K00914; EC 2.7.1.137]
APAF1 (111520510): apoptotic protease-activating factor 1 isoform X1 [K02084]
ATP5PB (111556045): ATP synthase F(0) complex subunit B1, mitochondrial [K02127]
111520690: ATP synthase F(0) complex subunit C1, mitochondrial-like [K02128]
ATP5MC1 (111537284): ATP synthase F(0) complex subunit C1, mitochondrial [K02128]
ATP5MC2 (111541923): LOW QUALITY PROTEIN: ATP synthase F(0) complex subunit C2, mitochondrial [K02128]
ATP5MC3 (111542754): ATP synthase F(0) complex subunit C3, mitochondrial [K02128]
116418593: ATP synthase F(0) complex subunit C1, mitochondrial-like [K02128]
ATP5PF (111524700): ATP synthase-coupling factor 6, mitochondrial [K02131]
ATP5F1A (111539691): ATP synthase subunit alpha, mitochondrial [K02132]
ATP5F1B (111541836): ATP synthase subunit beta, mitochondrial [K02133; EC 7.1.2.2]
ATP5F1D (111526793): ATP synthase subunit delta, mitochondrial [K02134]
ATP5F1E (111555678): ATP synthase subunit epsilon, mitochondrial [K02135]
ATP5F1C (111554848): ATP synthase subunit gamma, mitochondrial [K02136]
ATP5PO (111525460): ATP synthase subunit O, mitochondrial [K02137]
ATP5PD (111542440): ATP synthase subunit d, mitochondrial [K02138]
BAX (111520083): apoptosis regulator BAX isoform X1 [K02159]
CASP3 (111548479): caspase-3 isoform X1 [K02187; EC 3.4.22.56]
111551382: caspase-3-like isoform X1 [K02187; EC 3.4.22.56]
COX4I2 (111548228): cytochrome c oxidase subunit 4 isoform 2, mitochondrial [K02263]
COX4I1 (111553886): cytochrome c oxidase subunit 4 isoform 1, mitochondrial isoform X1 [K02263]
COX5A (111529701): cytochrome c oxidase subunit 5A, mitochondrial [K02264]
111528600: cytochrome c oxidase subunit 5B, mitochondrial [K02265]
COX5B (111542216): cytochrome c oxidase subunit 5B, mitochondrial [K02265]
COX6A2 (111525634): cytochrome c oxidase subunit 6A2, mitochondrial isoform X2 [K02266]
COX6A1 (111537657): cytochrome c oxidase subunit 6A1, mitochondrial [K02266]
COX6B2 (111521110): cytochrome c oxidase subunit 6B2 isoform X1 [K02267]
111527024: cytochrome c oxidase subunit 6B1 [K02267]
COX6B1 (111529926): cytochrome c oxidase subunit 6B1 [K02267]
111520904: cytochrome c oxidase subunit 6C [K02268]
111524216: cytochrome c oxidase subunit 6C-like [K02268]
111525843: cytochrome c oxidase subunit 6C-like [K02268]
111534970: LOW QUALITY PROTEIN: cytochrome c oxidase subunit 6C-like [K02268]
111554066: cytochrome c oxidase subunit 6C [K02268]
111554207: cytochrome c oxidase subunit 6C-like [K02268]
113219478: cytochrome c oxidase subunit 6C-like [K02268]
113222372: cytochrome c oxidase subunit 6C-like [K02268]
COX7A2L (111524186): cytochrome c oxidase subunit 7A-related protein, mitochondrial [K02270]
COX7A2 (111547456): cytochrome c oxidase subunit 7A2, mitochondrial isoform X1 [K02270]
116418525: cytochrome c oxidase subunit 7A2, mitochondrial-like [K02270]
COX7B (111536059): cytochrome c oxidase subunit 7B, mitochondrial [K02271]
111548777: cytochrome c oxidase subunit 7B, mitochondrial-like [K02271]
COX7B2 (111550927): cytochrome c oxidase subunit 7B2, mitochondrial [K02271]
111531689: cytochrome c oxidase subunit 7C, mitochondrial-like [K02272]
111533949: cytochrome c oxidase subunit 7C, mitochondrial-like [K02272]
111539600: cytochrome c oxidase subunit 7C, mitochondrial-like [K02272]
111541635: cytochrome c oxidase subunit 7C, mitochondrial-like [K02272]
111542387: cytochrome c oxidase subunit 7C, mitochondrial-like [K02272]
COX7C (111544463): cytochrome c oxidase subunit 7C, mitochondrial [K02272]
111547726: cytochrome c oxidase subunit 7C, mitochondrial-like [K02272]
111554227: cytochrome c oxidase subunit 7C, mitochondrial-like [K02272]
111554579: cytochrome c oxidase subunit 7C, mitochondrial-like [K02272]
COX8A (111522480): cytochrome c oxidase subunit 8A, mitochondrial [K02273]
COX8C (111538250): cytochrome c oxidase subunit 8C, mitochondrial [K02273]
PSMA1 (111555087): proteasome subunit alpha type-1 isoform X1 [K02725; EC 3.4.25.1]
PSMA2 (111552257): proteasome subunit alpha type-2 [K02726; EC 3.4.25.1]
PSMA3 (111555374): proteasome subunit alpha type-3 [K02727; EC 3.4.25.1]
PSMA4 (111528843): proteasome subunit alpha type-4 [K02728; EC 3.4.25.1]
PSMA5 (111556019): proteasome subunit alpha type-5 isoform X1 [K02729; EC 3.4.25.1]
111520434: proteasome subunit alpha type-6 [K02730; EC 3.4.25.1]
PSMA6 (111524462): proteasome subunit alpha type-6 [K02730; EC 3.4.25.1]
PSMA7 (111520532): proteasome subunit alpha type-7 [K02731; EC 3.4.25.1]
PSMA8 (111539619): proteasome subunit alpha-type 8 isoform X1 [K02731; EC 3.4.25.1]
PSMB1 (111530909): proteasome subunit beta type-1 [K02732; EC 3.4.25.1]
PSMB2 (111555851): proteasome subunit beta type-2 [K02734; EC 3.4.25.1]
PSMB3 (111537492): proteasome subunit beta type-3 [K02735; EC 3.4.25.1]
PSMB4 (111543652): proteasome subunit beta type-4 [K02736; EC 3.4.25.1]
PSMB5 (111554779): proteasome subunit beta type-5 isoform X1 [K02737; EC 3.4.25.1]
PSMB6 (111521313): proteasome subunit beta type-6 isoform X1 [K02738; EC 3.4.25.1]
PSMB7 (111545945): proteasome subunit beta type-7 [K02739; EC 3.4.25.1]
POLR2A (111527046): DNA-directed RNA polymerase II subunit RPB1 [K03006; EC 2.7.7.6]
POLR2J (111547077): DNA-directed RNA polymerase II subunit RPB11 [K03008]
POLR2B (111526475): DNA-directed RNA polymerase II subunit RPB2 [K03010; EC 2.7.7.6]
POLR2C (111541287): DNA-directed RNA polymerase II subunit RPB3 [K03011]
POLR2D (111551582): DNA-directed RNA polymerase II subunit RPB4 [K03012]
POLR2E (111526801): DNA-directed RNA polymerases I, II, and III subunit RPABC1 [K03013]
POLR2F (111549027): DNA-directed RNA polymerases I, II, and III subunit RPABC2 [K03014]
POLR2G (111522299): DNA-directed RNA polymerase II subunit RPB7 [K03015]
POLR2H (111523155): DNA-directed RNA polymerases I, II, and III subunit RPABC3 [K03016]
POLR2I (111530974): DNA-directed RNA polymerase II subunit RPB9 [K03017]
PSMD2 (111523157): 26S proteasome non-ATPase regulatory subunit 2 [K03028]
PSMD4 (111543645): 26S proteasome non-ATPase regulatory subunit 4 isoform X1 [K03029]
PSMD14 (111546075): 26S proteasome non-ATPase regulatory subunit 14 [K03030]
PSMD8 (111554023): 26S proteasome non-ATPase regulatory subunit 8 [K03031]
PSMD1 (111527536): 26S proteasome non-ATPase regulatory subunit 1 isoform X1 [K03032]
PSMD3 (111537460): 26S proteasome non-ATPase regulatory subunit 3 [K03033]
PSMD12 (111542501): 26S proteasome non-ATPase regulatory subunit 12 [K03035]
PSMD11 (111520260): 26S proteasome non-ATPase regulatory subunit 11 [K03036]
PSMD6 (111533818): 26S proteasome non-ATPase regulatory subunit 6 isoform X1 [K03037]
PSMD7 (111541415): 26S proteasome non-ATPase regulatory subunit 7 [K03038]
PSMD13 (111520567): 26S proteasome non-ATPase regulatory subunit 13 isoform X1 [K03039]
PSMC2 (111526707): 26S proteasome regulatory subunit 7 [K03061]
PSMC1 (111538209): 26S proteasome regulatory subunit 4 isoform X1 [K03062]
PSMC4 (111554053): 26S proteasome regulatory subunit 6B [K03063]
111520792: 26S proteasome regulatory subunit T4 [K03064]
PSMC6 (111549444): 26S proteasome regulatory subunit 10B isoform X1 [K03064]
111544887: 26S proteasome regulatory subunit T5 [K03065]
PSMC5 (111527608): 26S proteasome regulatory subunit 8 isoform X1 [K03066]
TBP (111530912): TATA-box-binding protein [K03120]
TBPL1 (111554913): TATA box-binding protein-like protein 1 [K03120]
TBPL2 (111555251): TATA box-binding protein-like protein 2 [K03120]
TAF4 (111520477): transcription initiation factor TFIID subunit 4 [K03129]
TAF4B (111539755): transcription initiation factor TFIID subunit 4B [K03129]
TRAF2 (111553030): TNF receptor-associated factor 2 isoform X1 [K03173; EC 2.3.2.27]
NDUFS1 (111547586): NADH-ubiquinone oxidoreductase 75 kDa subunit, mitochondrial isoform X2 [K03934; EC 7.1.1.2]
111532158: NADH dehydrogenase [ubiquinone] iron-sulfur protein 2, mitochondrial-like [K03935; EC 7.1.1.2]
NDUFS2 (111543906): NADH dehydrogenase [ubiquinone] iron-sulfur protein 2, mitochondrial isoform X1 [K03935; EC 7.1.1.2]
NDUFS3 (111544881): NADH dehydrogenase [ubiquinone] iron-sulfur protein 3, mitochondrial [K03936; EC 7.1.1.2]
NDUFS4 (111541649): NADH dehydrogenase [ubiquinone] iron-sulfur protein 4, mitochondrial isoform X1 [K03937]
NDUFS5 (111529589): NADH dehydrogenase [ubiquinone] iron-sulfur protein 5 [K03938]
111533893: NADH dehydrogenase [ubiquinone] iron-sulfur protein 5-like [K03938]
113219738: NADH dehydrogenase [ubiquinone] iron-sulfur protein 5-like [K03938]
NDUFS6 (111546746): NADH dehydrogenase [ubiquinone] iron-sulfur protein 6, mitochondrial [K03939]
NDUFS7 (111526808): NADH dehydrogenase [ubiquinone] iron-sulfur protein 7, mitochondrial isoform X1 [K03940; EC 7.1.1.2]
NDUFS8 (111522454): NADH dehydrogenase [ubiquinone] iron-sulfur protein 8, mitochondrial isoform X1 [K03941; EC 7.1.1.2]
NDUFV1 (111522229): NADH dehydrogenase [ubiquinone] flavoprotein 1, mitochondrial [K03942; EC 7.1.1.2]
NDUFV2 (111553523): NADH dehydrogenase [ubiquinone] flavoprotein 2, mitochondrial isoform X4 [K03943; EC 7.1.1.2]
NDUFV3 (111527268): NADH dehydrogenase [ubiquinone] flavoprotein 3, mitochondrial [K03944]
111534400: uncharacterized protein LOC111534400 [K03944]
111550654: NADH dehydrogenase [ubiquinone] 1 alpha subcomplex subunit 1 [K03945]
NDUFA1 (113222333): NADH dehydrogenase [ubiquinone] 1 alpha subcomplex subunit 1 [K03945]
NDUFA2 (111528048): NADH dehydrogenase [ubiquinone] 1 alpha subcomplex subunit 2 [K03946]
111530496: NADH dehydrogenase [ubiquinone] 1 alpha subcomplex subunit 3 [K03947]
COXFA4L2 (111541817): NADH dehydrogenase [ubiquinone] 1 alpha subcomplex subunit 4-like 2 [K03948]
111543027: cytochrome c oxidase subunit NDUFA4 [K03948]
111549930: cytochrome c oxidase subunit NDUFA4 [K03948]
COXFA4 (111551073): cytochrome c oxidase subunit NDUFA4 [K03948]
111543405: NADH dehydrogenase [ubiquinone] 1 alpha subcomplex subunit 5-like [K03949]
NDUFA5 (111550191): NADH dehydrogenase [ubiquinone] 1 alpha subcomplex subunit 5 [K03949]
NDUFA6 (111548932): NADH dehydrogenase [ubiquinone] 1 alpha subcomplex subunit 6 [K03950]
NDUFA7 (111530270): NADH dehydrogenase [ubiquinone] 1 alpha subcomplex subunit 7 [K03951]
NDUFA8 (111531360): NADH dehydrogenase [ubiquinone] 1 alpha subcomplex subunit 8 [K03952]
NDUFA9 (111555913): NADH dehydrogenase [ubiquinone] 1 alpha subcomplex subunit 9, mitochondrial [K03953]
NDUFA10 (111553739): NADH dehydrogenase [ubiquinone] 1 alpha subcomplex subunit 10, mitochondrial isoform X1 [K03954]
111521032: acyl carrier protein, mitochondrial [K03955]
NDUFAB1 (111524218): acyl carrier protein, mitochondrial [K03955]
111528910: acyl carrier protein, mitochondrial-like [K03955]
111551947: acyl carrier protein, mitochondrial-like [K03955]
111534727: NADH dehydrogenase [ubiquinone] 1 alpha subcomplex subunit 11-like [K03956]
111543582: LOW QUALITY PROTEIN: NADH dehydrogenase [ubiquinone] 1 alpha subcomplex subunit 11-like [K03956]
NDUFB1 (111538232): NADH dehydrogenase [ubiquinone] 1 beta subcomplex subunit 1 [K03957]
111555537: NADH dehydrogenase [ubiquinone] 1 beta subcomplex subunit 1 [K03957]
NDUFB2 (111521523): NADH dehydrogenase [ubiquinone] 1 beta subcomplex subunit 2, mitochondrial [K03958]
NDUFB3 (111547056): NADH dehydrogenase [ubiquinone] 1 beta subcomplex subunit 3 [K03959]
111554321: NADH dehydrogenase [ubiquinone] 1 beta subcomplex subunit 3-like [K03959]
111528036: NADH dehydrogenase [ubiquinone] 1 beta subcomplex subunit 4-like [K03960]
111528601: NADH dehydrogenase [ubiquinone] 1 beta subcomplex subunit 4-like [K03960]
111536590: NADH dehydrogenase [ubiquinone] 1 beta subcomplex subunit 4 [K03960]
111536667: NADH dehydrogenase [ubiquinone] 1 beta subcomplex subunit 4-like [K03960]
111541663: NADH dehydrogenase [ubiquinone] 1 beta subcomplex subunit 4-like [K03960]
NDUFB4 (111543970): NADH dehydrogenase [ubiquinone] 1 beta subcomplex subunit 4 [K03960]
NDUFB5 (111521398): NADH dehydrogenase [ubiquinone] 1 beta subcomplex subunit 5, mitochondrial isoform X1 [K03961]
NDUFB6 (111537237): NADH dehydrogenase [ubiquinone] 1 beta subcomplex subunit 6 isoform X1 [K03962]
NDUFB7 (111554324): NADH dehydrogenase [ubiquinone] 1 beta subcomplex subunit 7 [K03963]
NDUFB8 (111538809): NADH dehydrogenase [ubiquinone] 1 beta subcomplex subunit 8, mitochondrial [K03964]
NDUFB9 (111550747): NADH dehydrogenase [ubiquinone] 1 beta subcomplex subunit 9 [K03965]
NDUFB10 (111524062): NADH dehydrogenase [ubiquinone] 1 beta subcomplex subunit 10 [K03966]
113220661: NADH dehydrogenase [ubiquinone] 1 beta subcomplex subunit 10-like [K03966]
111548191: NADH dehydrogenase [ubiquinone] 1 subunit C1, mitochondrial-like [K03967]
NDUFC1 (111551949): NADH dehydrogenase [ubiquinone] 1 subunit C1, mitochondrial [K03967]
111552131: NADH dehydrogenase [ubiquinone] 1 subunit C1, mitochondrial-like [K03967]
NDUFC2 (111540800): NADH dehydrogenase [ubiquinone] 1 subunit C2 [K03968]
BDNF (111554690): brain-derived neurotrophic factor isoform X1 [K04355]
CASP8 (111547169): caspase-8 isoform X1 [K04398; EC 3.4.22.61]
CASP9 (111527287): caspase-9 isoform X1 [K04399; EC 3.4.22.62]
MAP3K10 (111554068): mitogen-activated protein kinase kinase kinase 10 [K04418; EC 2.7.11.25]
MAP3K5 (111525521): mitogen-activated protein kinase kinase kinase 5 isoform X1 [K04426; EC 2.7.11.25]
MAP2K7 (111522663): dual specificity mitogen-activated protein kinase kinase 7 isoform X1 [K04431; EC 2.7.12.2]
MAPK10 (111530867): mitogen-activated protein kinase 10 isoform X1 [K04440; EC 2.7.11.24]
MAPK9 (111535725): mitogen-activated protein kinase 9 isoform X1 [K04440; EC 2.7.11.24]
MAPK8 (111554538): mitogen-activated protein kinase 8 isoform X1 [K04440; EC 2.7.11.24]
TP53 (111527100): cellular tumor antigen p53 isoform X1 [K04451]
EP300 (111548964): histone acetyltransferase p300 isoform X1 [K04498; EC 2.3.1.48]
CREBBP (111551734): CREB-binding protein isoform X1 [K04498; EC 2.3.1.48]
HTT (111539097): huntingtin isoform X1 [K04533]
HIP1 (111547061): huntingtin interacting protein 1 [K04559]
STX1A (111547051): syntaxin-1A [K04560]
SOD2 (111547334): superoxide dismutase [Mn], mitochondrial isoform X1 [K04564; EC 1.15.1.1]
SOD1 (111525058): superoxide dismutase [Cu-Zn] [K04565; EC 1.15.1.1]
GRM5 (111540751): metabotropic glutamate receptor 5 [K04604]
111543374: guanine nucleotide-binding protein G(q) subunit alpha [K04634]
IFT57 (111542951): intraflagellar transport protein 57 homolog [K04638]
113225238: intraflagellar transport protein 57 homolog [K04638]
CLTA (111536747): clathrin light chain A isoform X1 [K04644]
CLTCL1 (111526738): clathrin heavy chain 2 isoform X1 [K04646]
CLTC (111537652): clathrin heavy chain 1 [K04646]
HAP1 (111537699): LOW QUALITY PROTEIN: huntingtin-associated protein 1 [K04647]
DCTN1 (111523453): dynactin subunit 1 isoform X1 [K04648]
111541933: transcription factor Sp1 isoform X1 [K04684]
CACNA1B (111553106): voltage-dependent N-type calcium channel subunit alpha-1B isoform X1 [K04849]
ITPR1 (111546970): inositol 1,4,5-trisphosphate receptor type 1 isoform X1 [K04958]
KCNJ10 (111543864): ATP-sensitive inward rectifier potassium channel 10 [K05003]
GRIA1 (111552681): glutamate receptor 1 [K05197]
GRIA2 (111553388): glutamate receptor 2 isoform X2 [K05198]
GRIA3 (111536046): glutamate receptor 3 isoform X1 [K05199]
GRIA4 (111540088): glutamate receptor 4 isoform X1 [K05200]
GRIN1 (111553102): glutamate receptor ionotropic, NMDA 1 isoform X1 [K05208]
GRIN2B (111552106): glutamate receptor ionotropic, NMDA 2B [K05210]
SLC1A2 (111521877): excitatory amino acid transporter 2 isoform X1 [K05613]
SLC1A3 (111545516): excitatory amino acid transporter 1 isoform X1 [K05614]
TGM2 (111553226): protein-glutamine gamma-glutamyltransferase 2 [K05625; EC 2.3.2.13]
PLCB3 (111522292): 1-phosphatidylinositol 4,5-bisphosphate phosphodiesterase beta-3 [K05858; EC 3.1.4.11]
PLCB2 (111524236): 1-phosphatidylinositol 4,5-bisphosphate phosphodiesterase beta-2 isoform X1 [K05858; EC 3.1.4.11]
PLCB4 (111546451): 1-phosphatidylinositol 4,5-bisphosphate phosphodiesterase beta-4 [K05858; EC 3.1.4.11]
PLCB1 (111546452): 1-phosphatidylinositol 4,5-bisphosphate phosphodiesterase beta-1 isoform X1 [K05858; EC 3.1.4.11]
VDAC1 (111529272): voltage-dependent anion-selective channel protein 1 [K05862]
SLC25A5 (111531447): ADP/ATP translocase 2 [K05863]
SLC25A31 (111546286): ADP/ATP translocase 4 isoform X1 [K05863]
SLC25A4 (111548487): ADP/ATP translocase 1 [K05863]
113219721: solute carrier family 25 (mitochondrial adenine nucleotide translocator), member 4/5/6/31 [K05863]
113219722: solute carrier family 25 (mitochondrial adenine nucleotide translocator), member 4/5/6/31 [K05863]
113220622: solute carrier family 25 (mitochondrial adenine nucleotide translocator), member 4/5/6/31 [K05863]
113225207: solute carrier family 25 (mitochondrial adenine nucleotide translocator), member 4/5/6/31 [K05863]
CREB1 (111547676): cyclic AMP-responsive element-binding protein 1 isoform X1 [K05870]
HDAC2 (111547314): histone deacetylase 2 [K06067; EC 3.5.1.98]
HDAC1 (111547559): histone deacetylase 1 [K06067; EC 3.5.1.98]
ADRM1 (111520460): proteasomal ubiquitin receptor ADRM1 [K06691]
111535567: 26S proteasome regulatory subunit N13 [K06691]
PSMD9 (111538059): 26S proteasome non-ATPase regulatory subunit 9 isoform X1 [K06693]
PPARGC1A (111549861): peroxisome proliferator-activated receptor gamma coactivator 1-alpha isoform X1 [K07202]
MTOR (111526309): serine/threonine-protein kinase mTOR isoform X1 [K07203; EC 2.7.11.1]
111528325: tubulin alpha-3 chain-like [K07374]
111529485: tubulin alpha-1A chain [K07374]
TUBA8 (111530477): tubulin alpha-8 chain isoform X1 [K07374]
LRRC74B (111530655): LOW QUALITY PROTEIN: leucine-rich repeat-containing protein 74B [K07374]
111541532: tubulin alpha-3 chain [K07374]
111542034: tubulin alpha-1A chain [K07374]
111542035: tubulin alpha-1C chain [K07374]
TUBA1B (111542037): tubulin alpha-1B chain [K07374]
TUBA4A (111548887): tubulin alpha-4A chain [K07374]
TUBAL3 (111554861): tubulin alpha chain-like 3 isoform X1 [K07374]
113219534: tubulin alpha-3 chain [K07374]
113219590: tubulin alpha-3 chain [K07374]
113223361: tubulin alpha-3 chain [K07374]
TUBB4A (111522660): tubulin beta-4A chain [K07375]
TUBB (111527851): tubulin beta chain [K07375]
111530753: tubulin beta-8 chain-like isoform X1 [K07375]
111532042: tubulin beta-4B chain [K07375]
111533296: tubulin beta-8 chain [K07375]
111536045: tubulin beta-4A chain-like [K07375]
111548566: tubulin beta-2B chain [K07375]
TUBB6 (111553553): tubulin beta-6 chain isoform X1 [K07375]
TUBB3 (111553873): tubulin beta-3 chain isoform X1 [K07375]
TUBB1 (111555679): tubulin beta-1 chain [K07375]
113225258: tubulin beta-2A chain [K07375]
ULK2 (111527821): serine/threonine-protein kinase ULK2 isoform X1 [K08269; EC 2.7.11.1]
ATG13 (111544906): autophagy-related protein 13 isoform X1 [K08331]
PIK3R4 (111539511): phosphoinositide 3-kinase regulatory subunit 4 isoform X1 [K08333; EC 2.7.11.1]
BECN1 (111537346): beclin-1 isoform X1 [K08334]
BECN2 (111545301): beclin-2 [K08334]
PPARG (111546909): peroxisome proliferator-activated receptor gamma isoform X1 [K08530]
111524229: cytochrome c [K08738]
111525268: cytochrome c [K08738]
111526887: cytochrome c [K08738]
111528103: cytochrome c [K08738]
111534452: cytochrome c [K08738]
111539464: cytochrome c [K08738]
111540111: cytochrome c [K08738]
111541425: cytochrome c [K08738]
111543337: cytochrome c [K08738]
111543628: cytochrome c [K08738]
111545049: cytochrome c [K08738]
111551227: cytochrome c [K08738]
111551298: cytochrome c [K08738]
111551797: cytochrome c [K08738]
CYCS (111551867): cytochrome c [K08738]
111555014: cytochrome c [K08738]
UCP1 (111551892): solute carrier family 25 (mitochondrial uncoupling protein), member 7 [K08769]
ERN1 (111542532): serine/threonine-protein kinase/endoribonuclease IRE1 isoform X1 [K08852; EC 2.7.11.1, 3.1.26.-]
CREB5 (111551841): cyclic AMP-responsive element-binding protein 5 isoform X1 [K09047]
CREB3L3 (111521981): cyclic AMP-responsive element-binding protein 3-like protein 3 isoform X1 [K09048]
CREB3L2 (111524755): cyclic AMP-responsive element-binding protein 3-like protein 2 [K09048]
CREB3 (111536760): cyclic AMP-responsive element-binding protein 3 [K09048]
CREB3L4 (111543707): cyclic AMP-responsive element-binding protein 3-like protein 4 [K09048]
CREB3L1 (111544982): cyclic AMP-responsive element-binding protein 3-like protein 1 [K09048]
REST (111526476): RE1-silencing transcription factor [K09222]
PPIF (111537803): peptidyl-prolyl cis-trans isomerase F, mitochondrial [K09565; EC 5.2.1.8]
111520160: Bcl-2-binding component 3 [K10132]
KIF5A (111541800): kinesin heavy chain [K10396; EC 5.6.1.3]
KIF5C (111546128): kinesin heavy chain [K10396; EC 5.6.1.3]
KIF5B (111546687): kinesin-1 heavy chain [K10396; EC 5.6.1.3]
KLC3 (111520077): kinesin light chain 3 isoform X1 [K10407]
KLC2 (111522459): kinesin light chain 2 [K10407]
KLC1 (111538326): kinesin light chain 1 isoform X1 [K10407]
KLC4 (111543063): kinesin light chain 4 [K10407]
DNAH9 (111523467): dynein heavy chain 9, axonemal [K10408]
DNAH2 (111527065): dynein heavy chain 2, axonemal [K10408]
DNAH1 (111528783): dynein heavy chain 1, axonemal [K10408]
DNAH14 (111537031): dynein heavy chain 14, axonemal [K10408]
DNAH17 (111542546): dynein heavy chain 17, axonemal [K10408]
DNAH8 (111543155): dynein heavy chain 8, axonemal isoform X1 [K10408]
DNAH11 (111545080): dynein heavy chain 11, axonemal [K10408]
DNAH7 (111546466): dynein heavy chain 7, axonemal [K10408]
DNAH5 (111546765): dynein heavy chain 5, axonemal isoform X1 [K10408]
DNAH10 (111550609): dynein heavy chain 10, axonemal isoform X2 [K10408]
DNAH3 (111551166): dynein heavy chain 3, axonemal [K10408]
DNAH12 (116418713): dynein heavy chain 12, axonemal isoform X1 [K10408]
DNAI1 (111536841): dynein intermediate chain 1, axonemal [K10409]
DNALI1 (111529573): axonemal dynein light intermediate polypeptide 1 [K10410]
DNAL1 (111520574): dynein light chain 1, axonemal isoform X1 [K10411]
DNAL4 (111549004): dynein light chain 4, axonemal [K10412]
DCTN2 (111541809): dynactin subunit 2 isoform X1 [K10424]
DCTN3 (111536789): dynactin subunit 3 isoform X1 [K10425]
DCTN4 (111552697): dynactin subunit 4 isoform X1 [K10426]
DCTN5 (111524211): dynactin subunit 5 [K10427]
DCTN6 (111544159): dynactin subunit 6 [K10428]
SEM1 (111551074): 26S proteasome complex subunit SEM1 isoform X2 [K10881]
DNAI2 (111542580): dynein intermediate chain 2, axonemal [K11143]
NDUFB11 (111536395): NADH dehydrogenase [ubiquinone] 1 beta subcomplex subunit 11, mitochondrial [K11351]
NDUFA12 (111553196): NADH dehydrogenase [ubiquinone] 1 alpha subcomplex subunit 12 isoform X1 [K11352]
113225083: NADH dehydrogenase [ubiquinone] 1 alpha subcomplex subunit 12 [K11352]
NDUFA13 (111554285): NADH dehydrogenase [ubiquinone] 1 alpha subcomplex subunit 13 [K11353]
SIN3A (111529695): paired amphipathic helix protein Sin3a isoform X1 [K11644]
AP2A1 (111519953): AP-2 complex subunit alpha-1 isoform X1 [K11824]
AP2A2 (111520561): AP-2 complex subunit alpha-2 [K11824]
AP2B1 (111525420): AP-2 complex subunit beta-1 [K11825]
AP2M1 (111523165): AP-2 complex subunit mu-1 [K11826]
AP2S1 (111519925): AP-2 complex subunit sigma-1 [K11827]
DLG4 (111535237): discs large protein 4 [K11828]
RCOR1 (111538317): REST corepressor 1 [K11829]
TFAM (111521926): transcription factor A, mitochondrial [K11830]
NRF1 (111550155): nuclear respiratory factor 1 [K11831]
VDAC2 (111537825): voltage-dependent anion-selective channel protein 2 isoform X1 [K15040]
VDAC3 (111544092): voltage-dependent anion-selective channel protein 3 isoform X1 [K15041]
ACTR1A (111538847): alpha-centractin [K16575]
ACTR1B (111542214): beta-centractin isoform X1 [K16575]
ACTR10 (111554850): actin-related protein 10 [K16576]
RB1CC1 (111521071): RB1-inducible coiled-coil protein 1 isoform X1 [K17589]
ATG14 (111555244): beclin 1-associated autophagy-related key regulator [K17889]
ATG2A (111522321): autophagy-related protein 2 homolog A isoform X1 [K17906]
ATG2B (111538276): autophagy-related protein 2 homolog B isoform X1 [K17906]
WIPI2 (111530604): WD repeat domain phosphoinositide-interacting protein 2 isoform X1 [K17908]
WIPI1 (111542492): WD repeat domain phosphoinositide-interacting protein 1 isoform X1 [K17908]
AMBRA1 (111544908): activating molecule in BECN1-regulated autophagy protein 1 isoform X1 [K17985]
ATG101 (111541978): autophagy-related protein 101 [K19730]
NRBF2 (111537958): nuclear receptor-binding factor 2 isoform X1 [K21246]
ULK1 (111529825): serine/threonine-protein kinase ULK1 [K21357; EC 2.7.11.1]

The pathway described above: Huntington disease - Piliocolobus tephrosceles (Ugandan red Colobus)
KEGG pathway pteh05016
Class: Human Diseases > Neurodegenerative disease

Huntington disease (HD) is an autosomal-dominant neurodegenerative disorder that primarily affects medium spiny striatal neurons (MSN). The symptoms are choreiform, involuntary movements, personality changes and dementia. HD is caused by a CAG repeat expansion in the IT15 gene, which results in a long stretch of polyglutamine (polyQ) close to the amino-terminus of the HD protein huntingtin (Htt). Mutant Htt (mHtt) has effects both in the cytoplasm and in the nucleus. Full-length huntingtin is cleaved by proteases in the cytoplasm, leading to the formation of cytoplasmic and neuritic aggregates. mHtt also alters vesicular transport and recycling, causes cytosolic and mitochondrial Ca2+  overload, triggers endoplasmic reticulum stress through proteasomal dysfunction, and impairs autophagy function, increasing neuronal death susceptibility. N-terminal fragments containing the polyQ strech translocate to the nucleus where they impair transcription and induce neuronal death.
